Organism: Setaria viridis
Source: MapMan bin assignment (PLAZA 5.0)

Synthase (2):
LOC117848513, LOC117859025

MapMan bin: Amino acid metabolism > biosynthesis > aspartate family > aspartate-derived amino acids > threonine
Identifier: 4.1.2.2.7
Parent bin: Amino acid metabolism > biosynthesis > aspartate family > aspartate-derived amino acids
Child terms with annotated genes: Amino acid metabolism > biosynthesis > aspartate family > aspartate-derived amino acids > threonine > threonine synthase (2)
